Staphyloxanthin biosynthesis in Longilinea arvoryzae

Class: Carotenoid biosynthesis. Proteins placed by automatic annotation (unreviewed entries).

Other members. Genes: LARV_03283 (A0A0S7BLW5)
